# Fatty acid degradation - Shewanella sedimentimangrovi
KEGG pathway ssem00071
Organism: Shewanella sedimentimangrovi (Prokaryotes > Bacteria > other Gammaproteobacteria > Shewanella)
Derived from the reference map by orthology, which does not show that the pathway is active here.
Only part of this genome's gene assignments is listed here.
Class: Metabolism > Lipid metabolism

beta-Oxidation (module M00087, complete in this genome):
1) Palmitoyl-CoA => trans-Hexadec-2-enoyl-CoA. Reaction R01279.
2) trans-Hexadec-2-enoyl-CoA <=> (S)-3-Hydroxyhexadecanoyl-CoA. (S)-3-Hydroxyhexadecanoyl-CoA <=> trans-Hexadec-2-enoyl-CoA + H2O (R04738, EC 4.2.1.17). Catalysed by 3-hydroxyacyl-CoA dehydrogenase / enoyl-CoA hydratase / 3-hydroxybutyryl-CoA epimerase: fadJ (JYB85_11390); 3-hydroxyacyl-CoA dehydrogenase / enoyl-CoA hydratase / 3-hydroxybutyryl-CoA epimerase / enoyl-CoA isomerase: fadB (JYB85_00095).
3) (S)-3-Hydroxyhexadecanoyl-CoA <=> 3-Oxopalmitoyl-CoA. (S)-3-Hydroxyhexadecanoyl-CoA + NAD+ <=> 3-Oxopalmitoyl-CoA + NADH + H+ (R04737, EC 1.1.1.35). Catalysed by 3-hydroxyacyl-CoA dehydrogenase / enoyl-CoA hydratase / 3-hydroxybutyryl-CoA epimerase: fadJ; 3-hydroxyacyl-CoA dehydrogenase / enoyl-CoA hydratase / 3-hydroxybutyryl-CoA epimerase / enoyl-CoA isomerase: fadB.
4) 3-Oxopalmitoyl-CoA <=> Tetradecanoyl-CoA + Acetyl-CoA. Tetradecanoyl-CoA + Acetyl-CoA <=> CoA + 3-Oxopalmitoyl-CoA (R03991, EC 2.3.1.16). Catalysed by acetyl-CoA acyltransferase: fadA (JYB85_00090), fadI (JYB85_11395).
5) Tetradecanoyl-CoA => trans-Tetradec-2-enoyl-CoA. Reaction R03990.
6) trans-Tetradec-2-enoyl-CoA <=> (S)-3-Hydroxytetradecanoyl-CoA. (S)-3-Hydroxytetradecanoyl-CoA <=> trans-Tetradec-2-enoyl-CoA + H2O (R04740, EC 4.2.1.17). Catalysed by 3-hydroxyacyl-CoA dehydrogenase / enoyl-CoA hydratase / 3-hydroxybutyryl-CoA epimerase: fadJ; 3-hydroxyacyl-CoA dehydrogenase / enoyl-CoA hydratase / 3-hydroxybutyryl-CoA epimerase / enoyl-CoA isomerase: fadB.
7) (S)-3-Hydroxytetradecanoyl-CoA <=> 3-Oxotetradecanoyl-CoA. (S)-3-Hydroxytetradecanoyl-CoA + NAD+ <=> 3-Oxotetradecanoyl-CoA + NADH (R04739, EC 1.1.1.35). Catalysed by 3-hydroxyacyl-CoA dehydrogenase / enoyl-CoA hydratase / 3-hydroxybutyryl-CoA epimerase: fadJ; 3-hydroxyacyl-CoA dehydrogenase / enoyl-CoA hydratase / 3-hydroxybutyryl-CoA epimerase / enoyl-CoA isomerase: fadB.
8) 3-Oxotetradecanoyl-CoA <=> Lauroyl-CoA + Acetyl-CoA. Lauroyl-CoA + Acetyl-CoA <=> CoA + 3-Oxotetradecanoyl-CoA (R03858, EC 2.3.1.16). Catalysed by acetyl-CoA acyltransferase: fadA, fadI.
9) Lauroyl-CoA => 2-trans-Dodecenoyl-CoA. Reaction R03857.
10) 2-trans-Dodecenoyl-CoA <=> (S)-3-Hydroxydodecanoyl-CoA. (S)-3-Hydroxydodecanoyl-CoA <=> 2-trans-Dodecenoyl-CoA + H2O (R04170, EC 4.2.1.17). Catalysed by 3-hydroxyacyl-CoA dehydrogenase / enoyl-CoA hydratase / 3-hydroxybutyryl-CoA epimerase: fadJ; 3-hydroxyacyl-CoA dehydrogenase / enoyl-CoA hydratase / 3-hydroxybutyryl-CoA epimerase / enoyl-CoA isomerase: fadB.
11) (S)-3-Hydroxydodecanoyl-CoA <=> 3-Oxododecanoyl-CoA. (S)-3-Hydroxydodecanoyl-CoA + NAD+ <=> 3-Oxododecanoyl-CoA + NADH + H+ (R04741, EC 1.1.1.35). Catalysed by 3-hydroxyacyl-CoA dehydrogenase / enoyl-CoA hydratase / 3-hydroxybutyryl-CoA epimerase: fadJ; 3-hydroxyacyl-CoA dehydrogenase / enoyl-CoA hydratase / 3-hydroxybutyryl-CoA epimerase / enoyl-CoA isomerase: fadB.
12) 3-Oxododecanoyl-CoA <=> Decanoyl-CoA + Acetyl-CoA. Decanoyl-CoA + Acetyl-CoA <=> CoA + 3-Oxododecanoyl-CoA (R04742, EC 2.3.1.16). Catalysed by acetyl-CoA acyltransferase: fadA, fadI.
13) Decanoyl-CoA => trans-Dec-2-enoyl-CoA. Reaction R04754.
14) trans-Dec-2-enoyl-CoA <=> (S)-Hydroxydecanoyl-CoA. (S)-Hydroxydecanoyl-CoA <=> trans-Dec-2-enoyl-CoA + H2O (R04744, EC 4.2.1.17). Catalysed by 3-hydroxyacyl-CoA dehydrogenase / enoyl-CoA hydratase / 3-hydroxybutyryl-CoA epimerase: fadJ; 3-hydroxyacyl-CoA dehydrogenase / enoyl-CoA hydratase / 3-hydroxybutyryl-CoA epimerase / enoyl-CoA isomerase: fadB.
15) (S)-Hydroxydecanoyl-CoA <=> 3-Oxodecanoyl-CoA. Reaction R04743.
16) 3-Oxodecanoyl-CoA <=> Octanoyl-CoA + Acetyl-CoA. Octanoyl-CoA + Acetyl-CoA <=> CoA + 3-Oxodecanoyl-CoA (R03778, EC 2.3.1.16). Catalysed by acetyl-CoA acyltransferase: fadA, fadI.
17) Octanoyl-CoA => trans-Oct-2-enoyl-CoA. Reaction R03777.
18) trans-Oct-2-enoyl-CoA <=> (S)-3-Hydroxyoctanoyl-CoA. (S)-3-Hydroxyoctanoyl-CoA <=> trans-Oct-2-enoyl-CoA + H2O (R04746, EC 4.2.1.17). Catalysed by 3-hydroxyacyl-CoA dehydrogenase / enoyl-CoA hydratase / 3-hydroxybutyryl-CoA epimerase: fadJ; 3-hydroxyacyl-CoA dehydrogenase / enoyl-CoA hydratase / 3-hydroxybutyryl-CoA epimerase / enoyl-CoA isomerase: fadB.
19) (S)-3-Hydroxyoctanoyl-CoA <=> 3-Oxooctanoyl-CoA. (S)-3-Hydroxyoctanoyl-CoA + NAD+ <=> 3-Oxooctanoyl-CoA + NADH + H+ (R04745, EC 1.1.1.35). Catalysed by 3-hydroxyacyl-CoA dehydrogenase / enoyl-CoA hydratase / 3-hydroxybutyryl-CoA epimerase: fadJ; 3-hydroxyacyl-CoA dehydrogenase / enoyl-CoA hydratase / 3-hydroxybutyryl-CoA epimerase / enoyl-CoA isomerase: fadB.
20) 3-Oxooctanoyl-CoA <=> Hexanoyl-CoA + Acetyl-CoA. Hexanoyl-CoA + Acetyl-CoA <=> CoA + 3-Oxooctanoyl-CoA (R04747, EC 2.3.1.16). Catalysed by acetyl-CoA acyltransferase: fadA, fadI.
21) Hexanoyl-CoA => trans-Hex-2-enoyl-CoA. Reaction R04751.
22) trans-Hex-2-enoyl-CoA <=> (S)-Hydroxyhexanoyl-CoA. (S)-Hydroxyhexanoyl-CoA <=> trans-Hex-2-enoyl-CoA + H2O (R04749, EC 4.2.1.17). Catalysed by 3-hydroxyacyl-CoA dehydrogenase / enoyl-CoA hydratase / 3-hydroxybutyryl-CoA epimerase: fadJ; 3-hydroxyacyl-CoA dehydrogenase / enoyl-CoA hydratase / 3-hydroxybutyryl-CoA epimerase / enoyl-CoA isomerase: fadB.
23) (S)-Hydroxyhexanoyl-CoA <=> 3-Oxohexanoyl-CoA. (S)-Hydroxyhexanoyl-CoA + NAD+ <=> 3-Oxohexanoyl-CoA + NADH + H+ (R04748, EC 1.1.1.35). Catalysed by 3-hydroxyacyl-CoA dehydrogenase / enoyl-CoA hydratase / 3-hydroxybutyryl-CoA epimerase: fadJ; 3-hydroxyacyl-CoA dehydrogenase / enoyl-CoA hydratase / 3-hydroxybutyryl-CoA epimerase / enoyl-CoA isomerase: fadB.
24) 3-Oxohexanoyl-CoA <=> Butanoyl-CoA + Acetyl-CoA. Acetyl-CoA + Butanoyl-CoA <=> CoA + 3-Oxohexanoyl-CoA (R01177, EC 2.3.1.16, 2.3.1.9). Catalysed by acetyl-CoA C-acetyltransferase: JYB85_05945; acetyl-CoA acyltransferase: fadA, fadI.
25) Butanoyl-CoA => Crotonoyl-CoA. Reaction R01175.
26) Crotonoyl-CoA <=> (S)-3-Hydroxybutanoyl-CoA. (S)-3-Hydroxybutanoyl-CoA <=> Crotonoyl-CoA + H2O (R03026, EC 4.2.1.17). Catalysed by 3-hydroxyacyl-CoA dehydrogenase / enoyl-CoA hydratase / 3-hydroxybutyryl-CoA epimerase: fadJ; 3-hydroxyacyl-CoA dehydrogenase / enoyl-CoA hydratase / 3-hydroxybutyryl-CoA epimerase / enoyl-CoA isomerase: fadB.
27) (S)-3-Hydroxybutanoyl-CoA <=> Acetoacetyl-CoA. (S)-3-Hydroxybutanoyl-CoA + NAD+ <=> Acetoacetyl-CoA + NADH + H+ (R01975, EC 1.1.1.35). Catalysed by 3-hydroxyacyl-CoA dehydrogenase / enoyl-CoA hydratase / 3-hydroxybutyryl-CoA epimerase: fadJ; 3-hydroxyacyl-CoA dehydrogenase / enoyl-CoA hydratase / 3-hydroxybutyryl-CoA epimerase / enoyl-CoA isomerase: fadB.
28) Acetoacetyl-CoA <=> Acetyl-CoA. 2 Acetyl-CoA <=> CoA + Acetoacetyl-CoA (R00238, EC 2.3.1.16, 2.3.1.9). Catalysed by acetyl-CoA C-acetyltransferase: JYB85_05945; acetyl-CoA acyltransferase: fadA, fadI.

Further reactions:
- (S)-3-Hydroxybutanoyl-CoA <=> (R)-3-Hydroxybutanoyl-CoA (R03276, EC 5.1.2.3). Catalysed by 3-hydroxyacyl-CoA dehydrogenase / enoyl-CoA hydratase / 3-hydroxybutyryl-CoA epimerase: fadJ; 3-hydroxyacyl-CoA dehydrogenase / enoyl-CoA hydratase / 3-hydroxybutyryl-CoA epimerase / enoyl-CoA isomerase: fadB.
- Glutaryl-CoA => Crotonoyl-CoA. Glutaryl-CoA + FAD <=> FADH2 + Crotonoyl-CoA + CO2 (R02487, EC 1.3.8.6). Catalysed by glutaryl-CoA dehydrogenase: JYB85_03505.
- cis,cis-3,6-Dodecadienoyl-CoA <=> trans,cis-Lauro-2,6-dienoyl-CoA (R04756, EC 5.3.3.8). Catalysed by 3-hydroxyacyl-CoA dehydrogenase / enoyl-CoA hydratase / 3-hydroxybutyryl-CoA epimerase / enoyl-CoA isomerase: fadB.
- Primary alcohol <=> Aldehyde. Primary alcohol + NAD+ <=> Aldehyde + NADH + H+ (R00623, EC 1.1.1.1). Catalysed by acetaldehyde dehydrogenase / alcohol dehydrogenase: adhE (JYB85_09425); alcohol dehydrogenase: yiaY (JYB85_05105).

Modules complete in this genome:
- beta-Oxidation (M00087)
